# RNA biosynthesis > transcriptional regulation > bZIP  transcription factor superfamily > TGA transcription factor activity > transcription factor (TGA)

Organism: Solanum lycopersicum
Source: MapMan bin assignment (PLAZA 5.0)

Genes assigned to this bin (13):
- TGA5 (transcription factor TGA5)
- TGA2 (transcription factor TGA2)
- LOC543600 (transcription factor TGA2.2)
- LOC101250172 (bZIP transcription factor TGA10-like)
- LOC101265431 (transcription factor TGA1)
- Solyc11g068370.3
- LOC101253982 (transcription factor TGA1)
- Solyc10g080410.3
- LOC101247526 (transcription factor TGA2.3-like)
- LOC101255681 (TGACG-sequence-specific DNA-binding protein TGA-1A)
- LOC101251993 (transcription factor TGA9)
- NITF (leucine-zipper transcription factor)
- TGA2.3 (transcription factor TGA2.3)

Identifier: 15.5.4.4.1
Parent bin: RNA biosynthesis > transcriptional regulation > bZIP  transcription factor superfamily > TGA transcription factor activity
